Clusters of the STRING functional association network
Organism: Staphylococcus equorum

Cytolysis, and Na+/H+ antiporter NhaC: ALM57996.1, ALM57998.1, ALM57999.1, ALM58000.1, ALM58001.1
Aminobenzoate degradation, and Transcription cis-regulatory region binding: ALM56983.1, ALM56984.1, ALM56985.1, ALM56986.1, ALM56987.1
Mixed, incl. LysR substrate binding domain, and Signal: ALM55844.1, ALM55845.1, ALM55846.1, ALM55847.1, ALM55848.1
Antiporter activity, and Transposition: ALM55921.1, ALM55922.1, ALM55923.1, ALM56019.1, ALM56232.1, ALM56233.1, ALM56234.1, ALM56235.1, ALM56236.1, ALM56237.1, ALM56238.1, ALM56239.1, ALM56240.1, ALM56241.1, ALM56490.1, ALM56491.1, ALM56492.1, ALM56493.1, ALM56494.1, ALM56495.1, ALM56496.1, ALM56497.1, ALM56498.1, ALM56499.1, ALM56500.1, ALM57990.1, ALM58008.1, ALM58113.1, ALM58409.1
Antiporter activity, and NADH:flavin oxidoreductase / NADH oxidase family: ALM56232.1, ALM56233.1, ALM56234.1, ALM56235.1, ALM56236.1, ALM56237.1, ALM56238.1, ALM56239.1, ALM56240.1, ALM56241.1, ALM56490.1, ALM56491.1, ALM56492.1, ALM56493.1, ALM56494.1, ALM56495.1, ALM56496.1, ALM56497.1, ALM56498.1, ALM56499.1, ALM56500.1
Antiporter activity: ALM56235.1, ALM56236.1, ALM56237.1, ALM56238.1, ALM56239.1, ALM56240.1, ALM56241.1, ALM56490.1, ALM56491.1, ALM56492.1, ALM56493.1, ALM56494.1, ALM56495.1, ALM56496.1
MrpA C-terminal/MbhE, and Na+/H+ antiporter subunit: ALM56235.1, ALM56239.1, ALM56240.1, ALM56241.1, ALM56496.1
Sodium ion transport: ALM56490.1, ALM56491.1, ALM56492.1, ALM56493.1, ALM56494.1, ALM56495.1
Transposition, and NADH-Ubiquinone oxidoreductase (complex I), chain 5 N-terminal: ALM55921.1, ALM55922.1, ALM55923.1, ALM56019.1, ALM57990.1, ALM58409.1
Mostly uncharacterized, incl. Primosome complex, and Bacterial SH3 domain homologues: ALM56752.1, ALM56753.1, ALM56754.1, ALM56755.1, ALM56756.1, ALM56757.1, ALM56758.1, ALM56759.1, ALM56760.1, ALM56761.1, ALM56762.1, ALM56763.1, ALM56764.1, ALM56765.1, ALM56766.1, ALM56767.1, ALM56768.1, ALM56769.1, ALM56770.1, ALM56771.1, ALM56772.1, ALM56773.1, ALM56774.1, ALM56775.1, ALM56776.1, ALM56777.1, ALM56778.1, ALM56779.1, ALM56780.1, ALM56781.1, ALM56782.1, ALM56783.1, ALM56784.1, ALM56785.1, ALM56786.1, ALM56787.1, ALM56788.1, ALM56789.1, ALM56790.1, ALM56791.1, ALM56792.1, ALM56793.1, ALM56794.1, ALM56795.1, ALM56796.1, ALM56797.1, ALM56798.1, ALM56799.1, ALM56800.1, ALM57288.1
Mostly uncharacterized, incl. Primosome complex, and MazG nucleotide pyrophosphohydrolase domain: ALM56755.1, ALM56756.1, ALM56757.1, ALM56758.1, ALM56759.1, ALM56760.1, ALM56761.1, ALM56762.1, ALM56763.1, ALM56764.1, ALM56765.1, ALM56766.1, ALM56767.1, ALM56768.1, ALM56769.1, ALM56770.1, ALM56771.1, ALM56772.1, ALM56773.1, ALM56774.1, ALM56775.1, ALM56776.1, ALM56777.1, ALM57288.1
Mixed, incl. Primosome complex, and Helix-turn-helix XRE-family like proteins: ALM56756.1, ALM56757.1, ALM56758.1, ALM56759.1, ALM56760.1, ALM56761.1, ALM56762.1, ALM56763.1, ALM56764.1, ALM56765.1, ALM56766.1, ALM56767.1, ALM56768.1, ALM56769.1, ALM57288.1
Mixed, incl. Primosome complex, and Helix-turn-helix XRE-family like proteins: ALM56759.1, ALM56760.1, ALM56761.1, ALM56762.1, ALM56764.1, ALM56765.1, ALM56766.1, ALM56767.1, ALM56768.1, ALM56769.1
Primosome complex, and Helix-turn-helix XRE-family like proteins: ALM56759.1, ALM56760.1, ALM56761.1, ALM56762.1, ALM56765.1
Mixed, incl. MazG nucleotide pyrophosphohydrolase domain: ALM56773.1, ALM56774.1, ALM56775.1, ALM56776.1, ALM56777.1
Mostly uncharacterized, incl. Bacterial SH3 domain homologues, and Transposase activity: ALM56778.1, ALM56779.1, ALM56780.1, ALM56781.1, ALM56782.1, ALM56783.1, ALM56784.1, ALM56785.1, ALM56786.1, ALM56787.1, ALM56788.1, ALM56789.1, ALM56790.1, ALM56791.1, ALM56792.1, ALM56793.1, ALM56794.1, ALM56795.1, ALM56796.1, ALM56797.1, ALM56798.1, ALM56799.1, ALM56800.1
Mixed, incl. Transposase activity, and Proteolysis: ALM56778.1, ALM56779.1, ALM56780.1, ALM56781.1, ALM56782.1, ALM56783.1, ALM56784.1, ALM56786.1, ALM56789.1, ALM56790.1
Mixed, incl. Proteolysis: ALM56783.1, ALM56784.1, ALM56786.1, ALM56789.1, ALM56790.1
Mixed, incl. Transposase activity, and Carbohydrate metabolic process: ALM56778.1, ALM56779.1, ALM56780.1, ALM56781.1, ALM56782.1
Mixed, incl. DnaD domain, and 5-3 exonuclease: ALM57289.1, nrdR, coaE, ALM57293.1, polA
Mixed, incl. Bacterial SH3 domain homologues, and Metallopeptidase activity: ALM56791.1, ALM56792.1, ALM56793.1, ALM56794.1, ALM56795.1, ALM56796.1, ALM56797.1, ALM56798.1, ALM56799.1, ALM56800.1
Uncharacterized: ALM56793.1, ALM56794.1, ALM56795.1, ALM56796.1, ALM56797.1
Mixed, incl. CAP domain, and Serine-type endopeptidase activity: ALM56382.1, ALM56944.1, ALM56991.1, ALM56992.1, ALM56993.1, ALM57512.1, ALM57513.1, ALM58022.1, ALM58189.1, ALM58260.1, ALM58339.1
Mixed, incl. CAP domain, and Transglycosylase-like domain: ALM56944.1, ALM57512.1, ALM57513.1, ALM58022.1, ALM58260.1, ALM58339.1
Mixed, incl. Peptidase M42, domain 2, and Immunoglobulin-like fold: ALM56382.1, ALM56991.1, ALM56992.1, ALM56993.1, ALM58189.1
Mixed, incl. Core-binding (CB) domain: ALM56950.1, ALM56951.1, ALM56952.1, ALM56953.1, ALM56954.1
Mostly uncharacterized, incl. Pfam phage integrase family: ALM56686.1, ALM56687.1, ALM56688.1, ALM56689.1, ALM56690.1, ALM56691.1, ALM56692.1, ALM56693.1
Mixed, incl. Amino acid permease, and Monocarboxylic acid transmembrane transporter activity: ALM55800.1, ALM55801.1, ALM55892.1, ALM55982.1, ALM55983.1, ALM55984.1, ALM55985.1, ALM55992.1, ALM55993.1, ALM55994.1, ALM56406.1, ALM56937.1, ALM56938.1, ALM57286.1, ALM57299.1, ALM57768.1, ALM57769.1, ALM57770.1, ALM57771.1, ALM58160.1, ALM58162.1, ALM58163.1, ALM58164.1, ALM58165.1, larC
Mixed, incl. PurE domain, and NAD synthase: ALM55992.1, ALM55993.1, ALM55994.1, ALM56406.1, ALM58160.1, ALM58162.1, ALM58163.1, ALM58164.1, ALM58165.1, larC
Mixed, incl. PurE domain, and NAD synthase: ALM58162.1, ALM58163.1, ALM58164.1, ALM58165.1, larC
Mixed, incl. Amino acid permease, and Bacterial PH domain: ALM55800.1, ALM55801.1, ALM55892.1, ALM56937.1, ALM56938.1, ALM57286.1, ALM57299.1, ALM57768.1, ALM57769.1, ALM57770.1, ALM57771.1
Amino acid permease: ALM55800.1, ALM55801.1, ALM56937.1, ALM56938.1, ALM57286.1, ALM57299.1
Mixed, incl. Bacterial PH domain, and Formate/nitrite transporter: ALM55892.1, ALM57768.1, ALM57769.1, ALM57770.1, ALM57771.1
DNA topoisomerase, type IIA-like domain superfamily, and Cardiolipin synthase: gyrB, parC, ALM57562.1, ALM58151.1, gyrA, gyrB-2, recF, ALM58462.1
Mixed, incl. Sodium Bile acid symporter family, and Haloacid dehalogenase-like hydrolase: ALM57493.1, ALM57772.1, ALM57773.1, ALM57774.1, ALM57775.1
BCCT transporter family: ALM57029.1, ALM58006.1, ALM58019.1, ALM58020.1, ALM58141.1
Holliday junction helicase complex, and Queuosine biosynthesis: tgt, queA, ruvB, ruvA, ALM57253.1, obg
Mixed, incl. ParB/Spo0J, HTH domain, and GTP binding domain: rnpA, mnmE, mnmG, rsmG, ALM55789.1, ALM55790.1, ALM55869.1, ALM55924.1, ALM55925.1, ychF, ALM56695.1, ALM56804.1, ALM57393.1, dnaA
Mixed, incl. Response to starvation, and ParB/Spo0J, HTH domain: mnmE, mnmG, rsmG, ALM55789.1, ALM55790.1
Mixed, incl. AAA domain, and Gated channel activity: ALM55869.1, ALM55924.1, ALM55925.1, ychF, ALM56804.1, dnaA
